Pathway: Sulfur metabolism - Aquabacterium sp. J223
KEGG pathway aqj00920
Organism: Aquabacterium sp. J223 (Prokaryotes > Bacteria > Betaproteobacteria > Aquabacterium)
Genes are placed on KEGG's reference pathway by orthology. The organism may not use every step.
Only part of this genome's gene assignments is listed here.
Class: Metabolism > Energy metabolism

Reactions:
- O-Acetyl-L-serine + Hydrogen sulfide => L-Cysteine. O-Acetyl-L-serine + Hydrogen sulfide <=> L-Cysteine + Acetate (R00897, EC 2.5.1.47). Catalysed by cysteine synthase: cysK (LRS07_05550).
